Mureine biosynthesis in Oxynema aestuarii AP17

Genome GCF_012295525.1 (Cyanobacteriota); 11 of 11 orthologous groups present.

- MurA, UDP-N-acetylglucosamine enolpyruvyl transferase (COG0766; EC 2.5.1.7): HCG48_RS09825 (WP_168569000.1, 444 aa)
  phosphoenolpyruvate + UDP-N-acetyl-alpha-D-glucosamine = UDP-N-acetyl-3-O-(1-carboxyvinyl)-alpha-D-glucosamine + phosphate
- MurB, UDP-N-acetylmuramate dehydrogenase (COG0812; 1.3.1.98): HCG48_RS22235 (WP_168571131.1, 333 aa)
  UDP-N-acetyl-alpha-D-muramate + NADP(+) = UDP-N-acetyl-3-O-(1-carboxyvinyl)-alpha-D-glucosamine + NADPH + H(+)
- MurC, UDP-N-acetylmuramate-alanine ligase (COG0773; EC 6.3.2.8): HCG48_RS22240 (WP_168571132.1, 518 aa)
  UDP-N-acetyl-alpha-D-muramate + L-alanine + ATP = UDP-N-acetyl-alpha-D-muramoyl-L-alanine + ADP + phosphate + H(+)
- MurD, UDP-N-acetylmuramoylalanine-D-glutamate ligase (COG0771; EC 6.3.2.9): HCG48_RS13820 (WP_168569678.1, 456 aa)
  UDP-N-acetyl-alpha-D-muramoyl-L-alanine + D-glutamate + ATP = UDP-N-acetyl-alpha-D-muramoyl-L-alanyl-D-glutamate + ADP + phosphate + H(+)
- MurE, UDP-N-acetylmuramyl tripeptide synthase (COG0769; EC 6.3.2.13): HCG48_RS04625 (WP_168568107.1, 903 aa), HCG48_RS15610 (WP_168569984.1, 503 aa)
  UDP-N-acetyl-alpha-D-muramoyl-L-alanyl-D-glutamate + meso-2,6-diaminopimelate + ATP = UDP-N-acetyl-alpha-D-muramoyl-L-alanyl-gamma-D-glutamyl-meso-2,6-diaminopimelate + ADP + phosphate + H(+)
- MurF, UDP-N-acetylmuramyl pentapeptide synthase (COG0770; EC 6.3.2.10): HCG48_RS04945 (WP_246259910.1, 465 aa)
  UDP-N-acetyl-alpha-D-muramoyl-L-alanyl-gamma-D-glutamyl-L-lysine + D-alanyl-D-alanine + ATP = UDP-N-acetyl-alpha-D-muramoyl-L-alanyl-gamma-D-glutamyl-L-lysyl-D-alanyl-D-alanine + ADP + phosphate + H(+)
- Rfe, UDP-N-acetylmuramyl pentapeptide phosphotransferase/UDP-N-acetylglucosamine-1-phosphate transferase (COG0472; EC 2.7.8.13): HCG48_RS01090 (WP_210437139.1, 106 aa), HCG48_RS01095 (WP_210437140.1, 102 aa), HCG48_RS01650 (WP_168567606.1, 364 aa), HCG48_RS21000 (WP_168570913.1, 353 aa)
  UDP-N-acetyl-alpha-D-muramoyl-L-alanyl-gamma-D-glutamyl-L-lysyl-D-alanyl-D-alanine + di-trans,octa-cis-undecaprenyl phosphate = Mur2Ac(oyl-L-Ala-gamma-D-Glu-L-Lys-D-Ala-D-Ala)-di-trans,octa-cis-undecaprenyl diphosphate + UMP
- MurG, UDP-N-acetylglucosamine:LPS N-acetylglucosamine transferase (COG0707; EC 2.4.1.227): HCG48_RS06970 (WP_168568507.1, 361 aa)
  Mur2Ac(oyl-L-Ala-gamma-D-Glu-L-Lys-D-Ala-D-Ala)-di-trans,octa-cis-undecaprenyl diphosphate + UDP-N-acetyl-alpha-D-glucosamine = beta-D-GlcNAc-(1->4)-Mur2Ac(oyl-L-Ala-gamma-D-Glu-L-Lys-D-Ala-D-Ala)-di-trans,octa-cis-undecaprenyl diphosphate + UDP + H(+)
- MurI, Glutamate racemase (COG0796; EC 5.1.1.3): HCG48_RS21385 (WP_168570984.1, 305 aa)
  L-glutamate = D-glutamate
- DdlA, D-alanine-D-alanine ligase (COG1181; EC 6.3.2.4): HCG48_RS00610 (WP_168571667.1, 375 aa), HCG48_RS04625 (WP_168568107.1, 903 aa)
  2 D-alanine + ATP = D-alanyl-D-alanine + ADP + phosphate + H(+)
- Alr, Alanine racemase (COG0787; EC 5.1.1.1): HCG48_RS16465 (WP_168570130.1, 395 aa)
  L-alanine = D-alanine
